EMBL GEMs Desulfoplanes formicivorans Pf12B: Citric Acid Cycle
Organism: Desulfoplanes formicivorans Pf12B
7 reactions and 7 genes.
The model file names no subsystems; reactions are grouped by the subsystem or pathway that their identifiers have in BiGG, VMH, KEGG or MetaCyc, so a group may be only a fragment of its pathway.

- Acetyl-CoA + H2O + Oxaloacetate => Citrate + CoA + H+ in the cytosol. Citrate synthase (EC 2.3.3.3), encoded by WP_069858556.1.
- Citrate <=> Isocitrate in the cytosol. Aconitase (EC 4.2.1.3), encoded by WP_069857087.1.
- Cis-Aconitate + H2O <=> Isocitrate in the cytosol. Aconitase (half-reaction B, Isocitrate hydro-lyase) (EC 4.2.1.3), encoded by WP_069857087.1.
- Isocitrate + NADP+ <=> 2-Oxoglutarate + CO2 + NADPH in the cytosol. Isocitrate dehydrogenase (NADP) (EC 1.1.1.42), encoded by WP_069857167.1.
- Citrate <=> Cis-Aconitate + H2O in the cytosol. Aconitase (half-reaction A, Citrate hydro-lyase) (EC 4.2.1.3), encoded by WP_069857087.1.
- Fumarate + H2O <=> L-Malate in the cytosol. Fumarase (EC 4.2.1.2), encoded by WP_069860058.1 and WP_083254718.1.
- ATP + CoA + Succinate <=> ADP + Phosphate + Succinyl-CoA in the cytosol. Succinyl-CoA synthetase (ADP-forming) (EC 6.2.1.5), encoded by WP_069859516.1 and WP_088178350.1.